LOC104100591 targets
Nicotiana tomentosiformis, PlantRegMap

Genes with the motif in their promoter (320):
LOC104084481, LOC104084579, LOC104084699, LOC104084791, LOC104084808, LOC104084840, LOC104084874, LOC104084901, LOC104084996, LOC104085028, LOC104085040, LOC104085045, LOC104085054, LOC104085066, LOC104085094, LOC104085172, LOC104085377, LOC104085525, LOC104085808, LOC104085847, LOC104085918, LOC104085970, LOC104086227, LOC104086234, LOC104086444,
LOC104086517, LOC104086565, LOC104086649, LOC104086794, LOC104087025, LOC104087107, LOC104087153, LOC104087346, LOC104087360, LOC104087791, LOC104087868, LOC104088006, LOC104088129, LOC104088636, LOC104088694, LOC104088702, LOC104088736, LOC104088869, LOC104089070, LOC104089371, LOC104089411, LOC104089532, LOC104089616, LOC104089651, LOC104089729,
LOC104089905, LOC104090006, LOC104090021, LOC104090144, LOC104090199, LOC104090204, LOC104090293, LOC104090417, LOC104090437, LOC104090484, LOC104090549, LOC104090807, LOC104090877, LOC104090881, LOC104091096, LOC104091178, LOC104091392, LOC104091425, LOC104091445, LOC104091846, LOC104091874, LOC104091875, LOC104092028, LOC104092120, LOC104092216,
LOC104092248, LOC104092269, LOC104092304, LOC104092307, LOC104092887, LOC104092906, LOC104092943, LOC104093194, LOC104093394, LOC104093397, LOC104093513, LOC104093894, LOC104093934, LOC104093970, LOC104094196, LOC104094476, LOC104094796, LOC104094820, LOC104094948, LOC104095242, LOC104095286, LOC104095483, LOC104095494, LOC104095544, LOC104095604,
LOC104095670, LOC104095776, LOC104095789, LOC104095934, LOC104095955, LOC104096185, LOC104096446, LOC104096482, LOC104096507, LOC104096621, LOC104096696, LOC104096936, LOC104097000, LOC104097043, LOC104097052, LOC104097053, LOC104097064, LOC104097101, LOC104097128, LOC104097262, LOC104097302, LOC104097401, LOC104097527, LOC104097645, LOC104097649,
LOC104097676, LOC104097858, LOC104097898, LOC104097979, LOC104098076, LOC104098088, LOC104098152, LOC104098213, LOC104098234, LOC104098492, LOC104098712, LOC104098859, LOC104099050, LOC104099063, LOC104099126, LOC104099155, LOC104099282, LOC104099495, LOC104099558, LOC104099616, LOC104099763, LOC104099891, LOC104100449, LOC104100452, LOC104100547,
LOC104100592, LOC104100988, LOC104101055, LOC104101139, LOC104101399, LOC104101694, LOC104101817, LOC104101855, LOC104101918, LOC104101921, LOC104101953, LOC104102002, LOC104102048, LOC104102082, LOC104102168, LOC104102396, LOC104102403, LOC104102458, LOC104102543, LOC104102629, LOC104102684, LOC104102889, LOC104102901, LOC104103331, LOC104103646,
LOC104103730, LOC104103854, LOC104103979, LOC104104029, LOC104104188, LOC104104381, LOC104104825, LOC104105455, LOC104105627, LOC104106207, LOC104106354, LOC104106356, LOC104106414, LOC104106777, LOC104107028, LOC104107117, LOC104107204, LOC104107391, LOC104107559, LOC104107790, LOC104107867, LOC104107997, LOC104108694, LOC104108781, LOC104108801,
LOC104108923, LOC104108955, LOC104108963, LOC104109179, LOC104109471, LOC104109568, LOC104109569, LOC104109712, LOC104109777, LOC104109855, LOC104109866, LOC104109893, LOC104110002, LOC104110204, LOC104110271, LOC104110306, LOC104110336, LOC104110426, LOC104110496, LOC104110571, LOC104110634, LOC104110897, LOC104111040, LOC104111093, LOC104111094,
LOC104111485, LOC104111486, LOC104111726, LOC104111828, LOC104111844, LOC104112257, LOC104112265, LOC104112451, LOC104112578, LOC104112769, LOC104112841, LOC104112861, LOC104112910, LOC104113052, LOC104113169, LOC104113174, LOC104113381, LOC104113443, LOC104113738, LOC104113905, LOC104113939, LOC104114128, LOC104114326, LOC104114334, LOC104114373,
LOC104114558, LOC104114613, LOC104114989, LOC104115003, LOC104115019, LOC104115193, LOC104115310, LOC104115348, LOC104115421, LOC104115588, LOC104115702, LOC104115921, LOC104115989, LOC104116162, LOC104116172, LOC104116225, LOC104116227, LOC104116262, LOC104116338, LOC104116445, LOC104116514, LOC104116778, LOC104116790, LOC104117067, LOC104117105,
LOC104117213, LOC104117256, LOC104117484, LOC104117528, LOC104117560, LOC104117589, LOC104117683, LOC104117765, LOC104117883, LOC104117984, LOC104118256, LOC104118267, LOC104118355, LOC104118659, LOC104118740, LOC104118863, LOC104118896, LOC104118927, LOC104119019, LOC104119021, LOC104119163, LOC104119277, LOC104119364, LOC104119674, LOC104119719,
LOC104119762, LOC104119770, LOC104119959, LOC104119973, LOC104119978, LOC104120071, LOC104120075, LOC104120490, LOC104120524, LOC104120787, LOC104120847, LOC104120938, LOC104121052, LOC104121247, LOC104121548, LOC104121550, LOC104121574, LOC104121648, TRNAT-UGU, TRNAY-GUA
